Riboflavin metabolism in Aspergillus fumigatus
Subsystem of Afu_draft (panAsp-GEM), a genome-scale metabolic model of Aspergillus fumigatus. It holds 9 reactions and 12 genes.
The model file names no subsystems; reactions are grouped by the subsystem or pathway that their identifiers have in BiGG, VMH, KEGG or MetaCyc, so a group may be only a fragment of its pathway.

- 2 H2O + 2 1,4-benzoquinone => oxygen + 2 benzene-1,4-diol in the cytoplasm. Hydroquinone:oxygen oxidoreductase (EC 1.14.18.1), encoded by cluster_16686 or cluster_4302. Rhea 55379; KEGG R02363.
- 2 H2O + 2 1,4-benzoquinone => oxygen + 2 benzene-1,4-diol in the extracellular. Hydroquinone:oxygen oxidoreductase (EC 1.14.18.1), encoded by cluster_5464. Rhea 55379; KEGG R02363.
- NADH + 2,5-diamino-6-hydroxy-4-(5'-phosphoribosylamino)-pyrimidine <=> NAD(+) + 2,5-diamino-6-(5-phosphono)ribitylamino-4(3H)-pyrimidinone in the nucleus. 2,5-diamino-6-(5-phospho-D-ribitylamino)pyrimidin-4(3H)-one:NAD+ 1'-oxidoreductase (EC 1.1.1.302), encoded by cluster_12654 or cluster_3811. Rhea 27277; KEGG R09375.
- NADH + 2,5-diamino-6-hydroxy-4-(5'-phosphoribosylamino)-pyrimidine <=> NAD(+) + 2,5-diamino-6-(5-phosphono)ribitylamino-4(3H)-pyrimidinone in the cytoplasm. 2,5-diamino-6-(5-phospho-D-ribitylamino)pyrimidin-4(3H)-one:NAD+ 1'-oxidoreductase (EC 1.1.1.302), encoded by cluster_12654 or cluster_3811. Rhea 27277; KEGG R09375.
- NADPH + 2,5-diamino-6-hydroxy-4-(5'-phosphoribosylamino)-pyrimidine => NADP(+) + 2,5-diamino-6-(5-phosphono)ribitylamino-4(3H)-pyrimidinone in the cytoplasm. 2,5-diamino-6-(5-phospho-D-ribitylamino)pyrimidin-4(3H)-one:NADP+ 1'-oxidoreductase (EC 1.1.1.302), encoded by cluster_12654 or cluster_3811. Rhea 27281; KEGG R09376.
- NADPH + 5-amino-6-(5-phosphoribosylamino)uracil <=> NADP(+) + 5-amino-6-(5-phospho-D-ribitylamino)uracil in the cytoplasm. 5-amino-6-(5-phosphoribitylamino)uracil:NADP+ 1'-oxidoreductase (EC 1.1.1.193), encoded by cluster_12654. Rhea 17848; KEGG R03458.
- H2O + FMN => phosphate + riboflavin in the extracellular. riboflavin-5-phosphate phosphohydrolase (EC 3.1.3.2, 3.1.3.102), encoded by cluster_4276 or cluster_4699 or cluster_6912 or cluster_7392 or cluster_7932 or cluster_8220 or cluster_8846. Rhea 35590; KEGG R00548.
- H2O + FMN <=> phosphate + riboflavin in the cytoplasm. riboflavin-5-phosphate phosphohydrolase (EC 3.1.3.2, 3.1.3.102), encoded by cluster_4276 or cluster_4699 or cluster_6912 or cluster_7392 or cluster_7932 or cluster_8220 or cluster_8846. Rhea 35590; KEGG R00548.
- NADPH + 5-amino-6-(5-phosphoribosylamino)uracil <=> NADP(+) + 5-amino-6-(5-phospho-D-ribitylamino)uracil in the nucleus. 5-amino-6-(5-phosphoribitylamino)uracil:NADP+ 1'-oxidoreductase (EC 1.1.1.193), encoded by cluster_12654. Rhea 17848; KEGG R03458.

Genes: cluster_16686, cluster_4302, cluster_5464, cluster_12654, cluster_3811, cluster_4276, cluster_4699, cluster_6912, cluster_7392, cluster_7932, cluster_8220, cluster_8846